One subsystem of 1977869.3 (emmamglass/ProbioticsAndWomensHealth), a genome-scale metabolic model of Vagococcus vulneris: 3 reactions and 6 genes.
The model file names no subsystems; reactions are grouped by the subsystem or pathway that their identifiers have in BiGG, VMH, KEGG or MetaCyc, so a group may be only a fragment of its pathway.
The model names genes by KEGG entries, such as rrs:RoseRS_2559. These are probably homologs, not this organism's own genes.

1. ALAR, EC 5.1.1.1
   L-Alanine <-> D-Alanine  (cytosol)
   Genes: rrs:RoseRS_2559 or vpi:BW732_00225

2. ALAALAr, EC 6.3.2.4
   ATP + 2 D-Alanine -> ADP + Phosphate + H+ + Ala-Ala  (cytosol)
   Genes: vpi:BW732_07350 or csu:CSUB_C0972

3. D-Alanine:poly(ribitol phosphate) ligase (AMP-forming), EC 6.1.1.13
   (Ribitol phosphate)n + ATP + D-Alanine <-> O-D-Alanyl-poly(ribitol phosphate) + PPi + AMP + H+  (cytosol)
   Genes: vpi:BW732_01775 or vpi:BW732_01765

Genes: rrs:RoseRS_2559, vpi:BW732_00225, vpi:BW732_07350, csu:CSUB_C0972, vpi:BW732_01775, vpi:BW732_01765

Subsystem: D-Alanine metabolism